A KEGG organism pathway
Organism: Buchananella felis (Prokaryotes > Bacteria > Actinomycetota > Buchananella)
The steps and any description are KEGG's general ones. This genome's genes are matched to them by orthology.
Only part of this genome's gene assignments is listed here.

## Genes
  ligA (ABYF36_06910): DNA ligase (NAD+) [K01972; EC 6.5.1.2]
  dnaE (ABYF36_07530): DNA polymerase III subunit alpha [K02337; EC 2.7.7.7]
  dnaN (ABYF36_04420): DNA polymerase III subunit beta [K02338; EC 2.7.7.7]
  holA (ABYF36_01470): DNA polymerase III subunit delta [K02340; EC 2.7.7.7]
  ABYF36_08105: DEDD exonuclease domain-containing protein [K02342; EC 2.7.7.7]
  xseA (ABYF36_02600): exodeoxyribonuclease VII large subunit [K03601; EC 3.1.11.6]

This pathway is Mismatch repair - Buchananella felis.
KEGG pathway bfy03430
Class: Genetic Information Processing > Replication and repair
